A KEGG organism pathway
Organism: Trichechus manatus latirostris (Florida manatee) (Eukaryotes > Animals > Mammals > other Eutheria)
The steps and any description are KEGG's general ones. This genome's genes are matched to them by orthology.

Interactions and regulation (reference wiring, genes placed by orthology):
- ATP6V1A group (ATP6V1A, ATP6V1B2, ATP6V1B1, ATP6V1C2, ATP6V1C1, ATP6V1D, ATP6V1E2, ATP6V1E1, ATP6V1F, ATP6V1G2, ATP6V1G3, ATP6V1G1, ATP6V0E1, ATP6V0E2, TCIRG1, ATP6V0A1, ATP6V0A2, ATP6V0A4, ATP6V0D2, ATP6V0D1, ATP6V1H, ATP6AP1, ATP6V0C, ATP6V0B, 101341720 [ATPeV1G]) activates H+ by phosphorylation.
- ERO1A activates PDIA4.
- GNAS/101348142 [GNAS] activates ADCY3/ADCY9.
- KCNQ1 activates Potassium cation by phosphorylation.
- KCNQ1 activates PRKACB/PRKACA, SLC12A2 and ADCY3/ADCY9 by phosphorylation via 3',5'-Cyclic AMP.
- PRKACB/PRKACA activates ADCY3/ADCY9 by phosphorylation via 3',5'-Cyclic AMP.
- PRKACB/PRKACA activates CFTR by phosphorylation.
- CFTR activates Cl- by phosphorylation.
- SLC12A2 activates Potassium cation, Sodium cation and Cl- by phosphorylation.
- SLC12A2 activates PRKACB/PRKACA and ADCY3/ADCY9 by phosphorylation via 3',5'-Cyclic AMP.
- PRKCA activates PLCG1/PLCG2 by phosphorylation via Diacylglycerol.
- PRKCA activates ACTG1/ACTB by phosphorylation.

Genes:
- PLCG1 (101359597): 1-phosphatidylinositol 4,5-bisphosphate phosphodiesterase gamma-1 isoform X2 [K01116; EC 3.1.4.11]
- ATP6V1H (101347416): V-type proton ATPase subunit H isoform X4 [K02144]
- ATP6V1A (101355338): V-type proton ATPase catalytic subunit A isoform X1 [K02145; EC 7.1.2.2]
- ATP6V0D2 (101349171): V-type proton ATPase subunit d 2 [K02146]
- ATP6V0D1 (101359254): V-type proton ATPase subunit d 1 isoform X1 [K02146]
- ATP6V1B2 (101346412): V-type proton ATPase subunit B, brain isoform [K02147]
- ATP6V1B1 (101358707): V-type proton ATPase subunit B, kidney isoform [K02147]
- ATP6V1C2 (101347402): V-type proton ATPase subunit C 2 [K02148]
- ATP6V1C1 (101349084): V-type proton ATPase subunit C 1 [K02148]
- ATP6V1D (101356182): V-type proton ATPase subunit D isoform X1 [K02149]
- ATP6V1E2 (101355494): V-type proton ATPase subunit E 2 [K02150]
- ATP6V1E1 (101361881): V-type proton ATPase subunit E 1 [K02150]
- ATP6V1F (101345562): V-type proton ATPase subunit F [K02151]
- ATP6V1G2 (101341550): V-type proton ATPase subunit G 2 isoform X1 [K02152]
- 101341720: V-type proton ATPase subunit G 1-like isoform X1 [K02152]
- ATP6V1G3 (101349363): LOW QUALITY PROTEIN: V-type proton ATPase subunit G 3 [K02152]
- ATP6V1G1 (101356101): V-type proton ATPase subunit G 1 [K02152]
- ATP6V0E1 (101352178): V-type proton ATPase subunit e 1 [K02153]
- ATP6V0E2 (111821627): V-type proton ATPase subunit e 2 [K02153]
- TCIRG1 (101340743): V-type proton ATPase 116 kDa subunit a [K02154]
- ATP6V0A1 (101341455): V-type proton ATPase 116 kDa subunit a isoform X1 [K02154]
- ATP6V0A2 (101341940): V-type proton ATPase 116 kDa subunit a isoform X1 [K02154]
- ATP6V0A4 (101348025): V-type proton ATPase 116 kDa subunit a [K02154]
- ATP6V0C (101360219): V-type proton ATPase 16 kDa proteolipid subunit [K02155]
- PRKCA (101348250): protein kinase C alpha type isoform X2 [K02677; EC 2.7.11.13]
- ATP6V0B (101359432): V-type proton ATPase 21 kDa proteolipid subunit [K03661]
- ATP6AP1 (101345517): V-type proton ATPase subunit S1 [K03662]
- PRKACB (101342638): cAMP-dependent protein kinase catalytic subunit beta isoform X1 [K04345; EC 2.7.11.11]
- PRKACA (101348995): cAMP-dependent protein kinase catalytic subunit alpha [K04345; EC 2.7.11.11]
- 101348142: guanine nucleotide-binding protein G(s) subunit alpha [K04632]
- GNAS (101361837): guanine nucleotide-binding protein G(s) subunit alpha [K04632]
- KCNQ1 (101358981): potassium voltage-gated channel subfamily KQT member 1 [K04926]
- CFTR (101346801): cystic fibrosis transmembrane conductance regulator [K05031; EC 5.6.1.6]
- ACTG1 (101344372): actin, cytoplasmic 2 [K05692]
- ACTB (101358156): actin, cytoplasmic 1 [K05692]
- TJP1 (101350122): tight junction protein 1 [K05701]
- PLCG2 (101346393): 1-phosphatidylinositol 4,5-bisphosphate phosphodiesterase gamma-2 isoform X1 [K05859; EC 3.1.4.11]
- TJP2 (101349444): tight junction protein 2 [K06098]
- SEC61G (101357066): protein transport protein Sec61 subunit gamma [K07342]
- 111819531: protein transport protein Sec61 subunit gamma-like [K07342]
- 101341393: ADP-ribosylation factor 2 isoform X1 [K07937]
- ARF1 (101345655): ADP-ribosylation factor 1 [K07937]
- ADCY3 (101349290): adenylate cyclase 3 [K08043; EC 4.6.1.1]
- ADCY9 (101344705): adenylate cyclase 9 [K08049; EC 4.6.1.1]
- SEC61B (101352252): protein transport protein Sec61 subunit beta [K09481]
- PDIA4 (101358772): protein disulfide-isomerase A4 [K09582; EC 5.3.4.1]
- KDELR3 (101340807): ER lumen protein-retaining receptor 3 isoform X1 [K10949]
- KDELR2 (101356319): ER lumen protein-retaining receptor 2 [K10949]
- KDELR1 (101361280): ER lumen protein-retaining receptor 1 [K10949]
- ERO1A (101354144): ERO1-like protein alpha [K10950; EC 1.8.4.-]
- SLC12A2 (101342027): solute carrier family 12 member 2 isoform X1 [K10951]
- SEC61A1 (101347876): protein transport protein Sec61 subunit alpha [K10956]
- SEC61A2 (101350903): protein transport protein Sec61 subunit alpha isoform X1 [K10956]

Name of this pathway: Vibrio cholerae infection - Trichechus manatus latirostris (Florida manatee)
KEGG pathway tmu05110
Class: Human Diseases > Infectious disease: bacterial

Cholera toxin (CTX) is one of the main virulence factors of Vibrio cholerae. Once secreted, CTX B-chain (CTXB) binds to ganglioside GM1 on the surface of the host's cells. After binding takes place, the entire CTX complex is carried from plasma membrane (PM) to endoplasmic reticulum (ER). In the ER, the A-chain (CTXA) is recognized by protein disulfide isomerase (PDI), unfolded, and delivered to the membrane where the membrane-associated ER-oxidase, Ero1, oxidizes PDI to release the CTXA into the protein-conducting channel, Sec61. CTXA is then retro-translocated to the cytosol and induces water and electrolyte secretion by increasing cAMP levels via adenylate cyclase (AC) to exert toxicity. Other than CTX, Vibrio cholerae generates several toxins that are perilous to eukaryotic cells. Zonula occludens toxin (ZOT) causes tight junction disruption through protein kinase C-dependent actin polymerization. RTX toxin (RtxA) causes actin depolymerization by covalently cross-linking actin monomers into dimers, trimers, and higher multimers. Vibrio cholerae cytolysin (VCC) is an important pore-forming toxin. The assembly of VCC anion channels in cells cause vacuolization and lysis.
